L-methionine biosynthesis via salvage pathway in Carboxydothermus pertinax

Class: Amino-acid biosynthesis. Proteins placed by automatic annotation (unreviewed entries).

Sub-pathway: L-methionine from S-methyl-5-thio-alpha-D-ribose 1-phosphate
Step 1 of 6: S-methyl-5-thioribose-1-phosphate isomerase (EC 5.3.1.23). Genes: mtnA (cpu_23070, A0A1L8CY27)
  5-(methylsulfanyl)-alpha-D-ribose 1-phosphate = 5-(methylsulfanyl)-D-ribulose 1-phosphate [RHEA:19989]
